Organism: Dictyostelium discoideum

Inferred computationally, by protein orthology, from the curated human pathway; names of forms and residue numbers follow that pathway's proteins.

Steps:

Step 1: Ubiquitination of Cyclin B by phospho-APC/C:Cdc20 complex
4 ubiquitin + Cdc20:phospho-APC/C:Cyclin B:Cdc2 complex -> multiubiquitinated Cyclin B:Cdc2:Cdc20:phospho-APC/C complex
Takes place in: cytosol
Catalyst: Cdc20:phospho-APC/C:Cyclin B:Cdc2 complex, ubiquitin-protein transferase activity (active unit: phosphorylated anaphase promoting complex (APC/C)) (EC 6.3.2.19)
Where:
  ubiquitin = any of Homologues of RPS27A(1-76), Homologues of UBB(77-152), Homologues of UBB(153-228), ubqO(1-76)
  Homologues of RPS27A(1-76) = any of ubqD(1-76), ubqF(1-76), ubqG(1-76), ubqI(1-76), ubqH(1-76), ubqJ(1-76), ubqB(1-76)
  Homologues of UBB(77-152) = any of ubqD(77-152), ubqF(77-152), ubqG(77-152), ubqI(77-152), ubqH(77-152), ubqJ(77-152), ubqB(77-152)
  Homologues of UBB(153-228) = any of ubqD(153-228), ubqF(153-228), ubqG(153-228), ubqI(153-228), ubqH(153-228), ubqJ(153-228), ubqB(153-228)
  Cdc20:phospho-APC/C:Cyclin B:Cdc2 complex = complex of CCNB1:p-T161-CDK1, CDC20:p-APC/C
  CCNB1:p-T161-CDK1 = complex of Homologues of CCNB1, Ghost homologue of p-T161-CDK1
  Homologues of CCNB1 = any of cycA(1-433), cycD(1-433)
  CDC20:p-APC/C = complex of phosphorylated anaphase promoting complex (APC/C), CDC20
  phosphorylated anaphase promoting complex (APC/C) = complex of Ghost homologue of ANAPC16, ANAPC5, Ghost homologue of ANAPC7, ANAPC1, anapc3, anapc11, UBE2E1 (DDB_G0281833), CDC26, anapc6, anapc8, Homologues of UBE2D1, ANAPC2, UBE2S, UBE2C, anapc10, ANAPC4, Ghost homologue of ANAPC15
  Homologues of UBE2D1 = any of UBE2D1 (DDB_G0290547), ubcB(1-147)
  multiubiquitinated Cyclin B:Cdc2:Cdc20:phospho-APC/C complex = complex of 4 ubiquitin, Cdc20:phospho-APC/C:Cyclin B:Cdc2 complex
Evidence (PubMed): 11285280

Participating genes (26): DDB_G0281833, DDB_G0290547, anapc1, anapc10, anapc11, anapc2, anapc3, anapc4, anapc5, anapc6, anapc8, cdc20, cdc26, cycA, cycD, ubcB, ube2c, ube2s, ubqB, ubqD, ubqF, ubqG, ubqH, ubqI, ubqJ, ubqO

Name of the pathway: APC/C:Cdc20 mediated degradation of Cyclin B
Reactome R-DDI-174048; GO: anaphase-promoting complex-dependent catabolic process (GO:0031145)

Parent pathway: APC/C:Cdc20 mediated degradation of mitotic proteins

Evidence (PubMed): 11285280, 12070128